Organism: Pseudomonas agarici. Proteins placed by automatic annotation (unreviewed entries).

Member: preQ1 synthase (EC 1.7.1.13). Genes: queF (AWM79_22240, A0A0X1T6W4)
  7-aminomethyl-7-carbaguanine + 2 NADP(+) = 7-cyano-7-carbaguanine + 2 NADPH + 3 H(+) [RHEA:13409]
Member: tRNA-guanosine(34) preQ1 transglycosylase (EC 2.4.2.29). Genes: tgt (AWM79_17105, A0A0X1T4B4)
  7-aminomethyl-7-carbaguanine + guanosine(34) in tRNA = 7-aminomethyl-7-carbaguanosine(34) in tRNA + guanine [RHEA:24104]
Member: S-adenosylmethionine:tRNA ribosyltransferase-isomerase (EC 2.4.99.17). Genes: queA (AWM79_17100, A0A0X1T4M8)
  7-aminomethyl-7-carbaguanosine(34) in tRNA + S-adenosyl-L-methionine = epoxyqueuosine(34) in tRNA + adenine + L-methionine + 2 H(+) [RHEA:32155]
Member: epoxyqueuosine reductase (EC 1.17.99.6). Genes: queG (AWM79_19655, A0A0X1T5Q8)
  epoxyqueuosine(34) in tRNA + AH2 = queuosine(34) in tRNA + A + H2O [RHEA:32159]

Pathway: tRNA-queuosine biosynthesis (trna modification) in Pseudomonas agarici.
